Pathway: Purine metabolism - Caproicibacterium lactatifermentans
KEGG pathway clf00230
Organism: Caproicibacterium lactatifermentans (Prokaryotes > Bacteria > Clostridia > Caproicibacterium)
Genes are placed on KEGG's reference pathway by orthology. The organism may not use every step.
Only part of this genome's gene assignments is listed here.
Class: Metabolism > Nucleotide metabolism

Reactions:
  5-Phosphoribosylamine => 5'-Phosphoribosylglycinamide. ATP + 5-Phosphoribosylamine + Glycine <=> ADP + Orthophosphate + 5'-Phosphoribosylglycinamide (R04144, EC 6.3.4.13). Catalysed by phosphoribosylamine---glycine ligase: purD (GJQ69_02185).
  5'-Phosphoribosylglycinamide => 5'-Phosphoribosyl-N-formylglycinamide. 10-Formyltetrahydrofolate + 5'-Phosphoribosylglycinamide <=> Tetrahydrofolate + 5'-Phosphoribosyl-N-formylglycinamide (R04325, EC 2.1.2.2). Catalysed by phosphoribosylglycinamide formyltransferase 1: GJQ69_02170.
  5-Carboxyamino-1-(5-phospho-D-ribosyl)imidazole <=> 1-(5-Phospho-D-ribosyl)-5-amino-4-imidazolecarboxylate (R07405, EC 5.4.99.18). Catalysed by 5-(carboxyamino)imidazole ribonucleotide mutase: purE (GJQ69_02160).
  1-(5-Phospho-D-ribosyl)-5-amino-4-imidazolecarboxylate <=> 1-(5'-Phosphoribosyl)-5-amino-4-(N-succinocarboxamide)-imidazole. ATP + 1-(5-Phospho-D-ribosyl)-5-amino-4-imidazolecarboxylate + L-Aspartate <=> ADP + Orthophosphate + 1-(5'-Phosphoribosyl)-5-amino-4-(N-succinocarboxamide)-imidazole (R04591, EC 6.3.2.6). Catalysed by phosphoribosylaminoimidazole-succinocarboxamide synthase: GJQ69_06445.
  Adenosine => Inosine. Adenosine + H2O <=> Inosine + Ammonia (R01560, EC 3.5.4.4). Catalysed by purine-nucleoside/S-methyl-5'-thioadenosine phosphorylase / adenosine deaminase: pgeF (GJQ69_04135).
  Inosine <=> Hypoxanthine. Inosine + Orthophosphate <=> Hypoxanthine + alpha-D-Ribose 1-phosphate (R01863, EC 2.4.2.1). Catalysed by purine-nucleoside phosphorylase: deoD (GJQ69_04655); purine-nucleoside/S-methyl-5'-thioadenosine phosphorylase / adenosine deaminase: pgeF.
  Xanthosine 5'-phosphate => GMP. ATP + Xanthosine 5'-phosphate + Ammonia <=> AMP + Diphosphate + GMP (R01230, EC 6.3.5.2). Catalysed by GMP synthase (glutamine-hydrolysing): guaA (GJQ69_06425).
  Xanthosine 5'-phosphate => GMP. ATP + Xanthosine 5'-phosphate + L-Glutamine + H2O <=> AMP + Diphosphate + GMP + L-Glutamate (R01231, EC 6.3.5.2). Catalysed by GMP synthase (glutamine-hydrolysing): guaA.
  Guanosine <=> Guanine. Guanosine + Orthophosphate <=> Guanine + alpha-D-Ribose 1-phosphate (R02147, EC 2.4.2.1). Catalysed by purine-nucleoside phosphorylase: deoD; purine-nucleoside/S-methyl-5'-thioadenosine phosphorylase / adenosine deaminase: pgeF.
  D-Ribose 5-phosphate => 5-Phospho-alpha-D-ribose 1-diphosphate. ATP + D-Ribose 5-phosphate <=> AMP + 5-Phospho-alpha-D-ribose 1-diphosphate (R01049, EC 2.7.6.1). Catalysed by ribose-phosphate pyrophosphokinase: prs (GJQ69_00130).
  Hypoxanthine => IMP. IMP + Diphosphate <=> Hypoxanthine + 5-Phospho-alpha-D-ribose 1-diphosphate (R01132, EC 2.4.2.8). Catalysed by hypoxanthine phosphoribosyltransferase: hpt (GJQ69_02750).
  Adenine <=> Deoxyadenosine. Deoxyadenosine + Orthophosphate <=> Adenine + 2-Deoxy-D-ribose 1-phosphate (R02557, EC 2.4.2.1). Catalysed by purine-nucleoside phosphorylase: deoD.
  Deoxyinosine <=> Hypoxanthine. Deoxyinosine + Orthophosphate <=> Hypoxanthine + 2-Deoxy-D-ribose 1-phosphate (R02748, EC 2.4.2.1). Catalysed by purine-nucleoside phosphorylase: deoD.
  Adenosine <=> Adenine. Adenosine + Orthophosphate <=> Adenine + alpha-D-Ribose 1-phosphate (R01561, EC 2.4.2.1). Catalysed by purine-nucleoside phosphorylase: deoD; purine-nucleoside/S-methyl-5'-thioadenosine phosphorylase / adenosine deaminase: pgeF.
  Xanthine => Xanthosine 5'-phosphate. Xanthosine 5'-phosphate + Diphosphate <=> Xanthine + 5-Phospho-alpha-D-ribose 1-diphosphate (R02142, EC 2.4.2.8). Catalysed by hypoxanthine phosphoribosyltransferase: hpt.
  Xanthosine <=> Xanthine. Xanthosine + Orthophosphate <=> Xanthine + alpha-D-Ribose 1-phosphate (R02297, EC 2.4.2.1). Catalysed by purine-nucleoside phosphorylase: deoD.
  Guanine => GMP. GMP + Diphosphate <=> Guanine + 5-Phospho-alpha-D-ribose 1-diphosphate (R01229, EC 2.4.2.8). Catalysed by hypoxanthine phosphoribosyltransferase: hpt.
  dGTP => dGMP. dGTP + H2O <=> dGMP + Diphosphate (R01855, EC 3.6.1.-). Catalysed by XTP/dITP diphosphohydrolase: rdgB (GJQ69_04800).
  Deoxyguanosine <=> Guanine. Deoxyguanosine + Orthophosphate <=> Guanine + 2-Deoxy-D-ribose 1-phosphate (R01969, EC 2.4.2.1). Catalysed by purine-nucleoside phosphorylase: deoD.
  ITP => IMP. ITP + H2O <=> IMP + Diphosphate (R00720, EC 3.6.1.66). Catalysed by XTP/dITP diphosphohydrolase: rdgB.
  alpha-D-Ribose 1-phosphate <=> D-Ribose 5-phosphate (R01057, EC 5.4.2.2). Catalysed by phosphoglucomutase: GJQ69_09415.
  XTP => Xanthosine 5'-phosphate. XTP + H2O <=> Xanthosine 5'-phosphate + Diphosphate (R02720, EC 3.6.1.66). Catalysed by XTP/dITP diphosphohydrolase: rdgB.
  dITP => 2'-Deoxyinosine 5'-phosphate. dITP + H2O <=> 2'-Deoxyinosine 5'-phosphate + Diphosphate (R03531, EC 3.6.1.66). Catalysed by XTP/dITP diphosphohydrolase: rdgB.

Modules complete in this genome:
  PRPP biosynthesis, ribose-5P => PRPP (M00005)
